L-methionine biosynthesis II (plants)

Organism: Quercus suber
Source: CorkoakCyc enzyme list, placed on PMN pathways by enzyme name (computationally predicted pathway/genome database)

Identifier: PWY-702
Synonyms: L-methionine biosynthesis via O-phospho-homoserine
Pathway class: L-methionine De Novo Biosynthesis
Part of: superpathway of L-lysine, L-threonine and L-methionine biosynthesis II
Evidence in the reference record: computational

Summary (from the reference record of this pathway):
Methionine biosynthesis in plants differs from that in microorganisms. O-phospho-homoserine, instead of O-succinyl-homoserine, is the intermediate converting homoserine to cystathionine. Plants can utilize 5-methyltetrahydropteroyltriglutamate, S-methylmethionine, and S-adenosylmethionine as methyl donors in converting homocysteine to methionine.

Reaction steps:
1. L-homoserine + ATP => H+ + O-phospho-L-homoserine + ADP (EC 2.7.1.39; HOMOSERKIN-RXN)
   enzyme: homoserine kinase, encoded by LOC111990797, LOC112020110, LOC112007879, LOC112007880, LOC112028627
2. L-cysteine + O-phospho-L-homoserine => L-cystathionine + phosphate (EC 2.5.1.48; CYSPH-RXN)
   no enzyme is linked to this step in the database
3. L-cystathionine => 2-aminoprop-2-enoate + L-homocysteine (EC 4.4.1.8; RXN-15131)
   no enzyme is linked to this step in the database
4. 2-aminoprop-2-enoate => 2-iminopropanoate (RXN-15124; spontaneous)
5. 2-iminopropanoate + H2O => pyruvate + ammonium (EC 3.5.99.10; RXN-15127; spontaneous)
   enzyme: 2-iminopropanoate deaminase, encoded by LOC112007827, LOC111998032, LOC112034025, LOC111986011
6. 5-methyltetrahydropteroyl tri-L-glutamate + L-homocysteine => tetrahydropteroyl tri-L-glutamate + L-methionine (EC 2.1.1.14; HOMOCYSMET-RXN)
   enzyme: cobalamin-independent homocysteine transmethylase, encoded by LOC112040650, LOC112017772, LOC112018771, LOC112023054, LOC112023134, LOC112023252, LOC112011284, LOC111987908
   enzyme: methionine synthase, encoded by LOC112027915
   follows step 3

Genes (18): LOC111990797, LOC112020110, LOC112007879, LOC112007880, LOC112028627, LOC112007827, LOC111998032, LOC112034025, LOC111986011, LOC112040650, LOC112017772, LOC112018771, LOC112023054, LOC112023134, LOC112023252, LOC112027915, LOC112011284, LOC111987908
